MapMan bin: External stimuli response > symbiont > arbuscule branching > RAM1-dependent transcription factor (WRI5)
Species: Carpinus fangiana
Database: MapMan bin assignment (PLAZA 5.0)
Identifier: 26.10.2.2
Parent bin: External stimuli response > symbiont > arbuscule branching

Genes assigned to this bin (1):
- Cfa009025
